Vancomycin resistance - Eubacterium limosum
KEGG pathway elim01502
Organism: Eubacterium limosum (Prokaryotes > Bacteria > Clostridia > Eubacterium)
Genes are placed on KEGG's reference pathway by orthology. The organism may not use every step.
Class: Human Diseases > Drug resistance: antimicrobial

Vancomycin (VCM) is a glycopeptide antibiotic agent that inhibits the synthesis of peptidolgycan in the production of bacterial cell walls. It is active in most Gram-positive bacteria and acts by binding to the D-Ala-D-Ala C-terminus of pentapeptide, thus blocking the addition of subunits to the peptidoglycan backbone. The resistance to VCM was first described among enterococci in the late 1980s in Europe. Subsequently, vancomycin-resistant enteococci (VRE) have been observed in many countries. The genes encoding resistance are carried on plasmids that can tranfer themselves from cell to cell and on tranponsons that can jump from plamids to the chromosome. Up to now, at least six resistance operon types are characterized, namely VanA, VanB, VanC, VanD, VanE and VanG. The VanA and VanB operons are detected on plasmids or in the chromosome, whereas the rest are found in the chromosome. In addition, Streptomyces, which is non-pathogenic, non-glycopeptide-producing actinomycete, also shows high-level resistance to VCM. In Streptomyces, novel genes (vanK and vanJ) are characterized with no counterparts found in the resistance clusters of pathogenic bacteria. The expression of vancomycin resistance pathway is induced by the VanS-VanR two component system, and D-Ala-D-Lac or D-Ala-D-Ser dipsipeptides are formed in place of D-Ala-D-Ala dipeptide. Thus, VCM cannot bind to pentadepsipeptide[D-Lac] or pentadepsipeptide[D-Ser]. The D-Ala-D-Lac variation shows high levels of resistance to VCM, especially in VanA type, wheras the D-Ala-D-Ser variation shows low levels of resistance. The modified pepidoglycan can interact with cross-linking enzymes (PBPs), thus cell wall is successfully formed.

## Interactions and regulation (reference wiring, genes placed by orthology)
  B2M23_14660 [vanRC] induces expression of B2M23_04885 [vanX] and B2M23_08435 [vanY].

## Genes
  B2M23_14660: DNA-binding response regulator [K18349]
  B2M23_04885: peptidase M15 [K08641; EC 3.4.13.22]
  B2M23_05985: D-alanine--D-alanine ligase
  B2M23_06020: alanine racemase [K01775; EC 5.1.1.1]
  B2M23_19280: hypothetical protein [K01929; EC 6.3.2.10]
  B2M23_19275: phospho-N-acetylmuramoyl-pentapeptide-transferase [K01000; EC 2.7.8.13]
  B2M23_19260: undecaprenyldiphospho-muramoylpentapeptide beta-N-acetylglucosaminyltransferase [K02563; EC 2.4.1.227]
  B2M23_08435: hypothetical protein [K07260; EC 3.4.17.14]
